Pathway: Motor proteins - Theileria annulata
KEGG pathway tan04814
Organism: Theileria annulata (Eukaryotes > Protists > Alveolates > Apicomplexans)
Projected from a reference pathway through KEGG orthologs, so not all of it need apply to this organism.
Class: Cellular Processes > Cell motility

[Genes]
  TA05900: dynein heavy chain, putative [K10413]
  TA19540: dynein light chain 1, putative [K10418]
  TA08335: tubulin alpha chain, putative [K07374]
  TA21240: tubulin alpha chain, putative [K07374]
  TA13315: tubulin beta chain, putative [K07375]
  TA03470: tubulin gamma-chain (gamma-tubulin), putative [K10389]
  TA14570: kinesin-like protein, putative [K10393]
  TA20555: myosin a, putative [K10356]
  TA06960: myosin, putative [K10357]
  TA16360: myosin, putative [K10357]
  TA15750: actin 1, putative [K10355]
